Organism: Mergibacter septicus. Proteins placed by automatic annotation (unreviewed entries).

Sub-pathway: protoheme from protoporphyrin-IX
Step 1 of 1: protoporphyrin ferrochelatase (EC 4.98.1.1); coproporphyrin ferrochelatase (EC 4.99.1.9). Genes: hemH (CEP48_05805, A0A8D4LJN1)
  heme b + 2 H(+) = protoporphyrin IX + Fe(2+) [RHEA:22584]
  Fe-coproporphyrin III + 2 H(+) = coproporphyrin III + Fe(2+) [RHEA:49572]

Not placed at a step:
Other members. Genes: CEP48_08010 (A0A8E3SCA7)

Pathway: protoheme biosynthesis (porphyrin-containing compound metabolism) in Mergibacter septicus.
